IMP biosynthesis via de novo pathway in Desulfocapsa sulfexigens DSM 10523

Class: Purine metabolism. Proteins placed by automatic annotation (unreviewed entries).

Sub-pathway: 5-amino-1-(5-phospho-D-ribosyl)imidazole from N(2)-formyl-N(1)-(5-phospho-D-ribosyl)glycinamide
Step 1 of 2: phosphoribosylformylglycinamidine synthase (EC 6.3.5.3). Genes: purL (UWK_01240, M1PDJ9)
  N(2)-formyl-N(1)-(5-phospho-beta-D-ribosyl)glycinamide + L-glutamine + ATP + H2O = 2-formamido-N(1)-(5-O-phospho-beta-D-ribosyl)acetamidine + L-glutamate + ADP + phosphate + H(+) [RHEA:17129]
Step 2 of 2: phosphoribosylformylglycinamidine cyclo-ligase (EC 6.3.3.1). Genes: purM (UWK_03133, M1PDJ1)
  2-formamido-N(1)-(5-O-phospho-beta-D-ribosyl)acetamidine + ATP = 5-amino-1-(5-phospho-beta-D-ribosyl)imidazole + ADP + phosphate + H(+) [RHEA:23032]

Sub-pathway: 5-amino-1-(5-phospho-D-ribosyl)imidazole-4-carboxylate from 5-amino-1-(5-phospho-D-ribosyl)imidazole (N5-CAIR route)
Step 2 of 2: 5-(carboxyamino)imidazole ribonucleotide mutase (EC 5.4.99.18). Genes: purE (UWK_03057, M1PTD2)
  5-carboxyamino-1-(5-phospho-D-ribosyl)imidazole + H(+) = 5-amino-1-(5-phospho-D-ribosyl)imidazole-4-carboxylate [RHEA:13193]

Sub-pathway: 5-amino-1-(5-phospho-D-ribosyl)imidazole-4-carboxamide from 5-amino-1-(5-phospho-D-ribosyl)imidazole-4-carboxylate
Step 1 of 2: phosphoribosylaminoimidazolesuccinocarboxamide synthase (EC 6.3.2.6). Genes: purC (UWK_02743, M1P727)
  5-amino-1-(5-phospho-D-ribosyl)imidazole-4-carboxylate + L-aspartate + ATP = (2S)-2-[5-amino-1-(5-phospho-beta-D-ribosyl)imidazole-4-carboxamido]succinate + ADP + phosphate + 2 H(+) [RHEA:22628]
Step 2 of 2: adenylosuccinate lyase (EC 4.3.2.2). Genes: UWK_02880 (M1PSW8)
  N(6)-(1,2-dicarboxyethyl)-AMP = fumarate + AMP [RHEA:16853]
  (2S)-2-[5-amino-1-(5-phospho-beta-D-ribosyl)imidazole-4-carboxamido]succinate = 5-amino-1-(5-phospho-beta-D-ribosyl)imidazole-4-carboxamide + fumarate [RHEA:23920]

Sub-pathway: N(1)-(5-phospho-D-ribosyl)glycinamide from 5-phospho-alpha-D-ribose 1-diphosphate
Step 1 of 2: amidophosphoribosyltransferase (EC 2.4.2.14). Genes: purF (UWK_01260, M1P2V7)
  5-phospho-beta-D-ribosylamine + L-glutamate + diphosphate = 5-phospho-alpha-D-ribose 1-diphosphate + L-glutamine + H2O [RHEA:14905]
Step 2 of 2: phosphoribosylamine--glycine ligase (EC 6.3.4.13); 5-(carboxyamino)imidazole ribonucleotide mutase (EC 5.4.99.18). Genes: purD (UWK_03000, M1NJ17)
  5-phospho-beta-D-ribosylamine + glycine + ATP = N(1)-(5-phospho-beta-D-ribosyl)glycinamide + ADP + phosphate + H(+) [RHEA:17453]
  5-carboxyamino-1-(5-phospho-D-ribosyl)imidazole + H(+) = 5-amino-1-(5-phospho-D-ribosyl)imidazole-4-carboxylate [RHEA:13193]
